Organism: Ananas comosus

Inferred computationally, by protein orthology, from the curated rice pathway; names of forms and residue numbers follow that pathway's proteins.

Steps (the source gives no order; links and order are inferred where one step's product is used by another):

Reaction 1: Desaturation of Naringenin
naringenin + 2OG + O2 → apigenin + SUCCA + H2O + CO2
Takes place in: cytosol
Catalyst: Homologues of CYP93G1, flavone synthase activity (EC 1.14.20.5)
Where:
  naringenin = (S)-naringenin
  2OG = 2-oxoglutarate(2-)
  SUCCA = succinate(2-)
  Homologues of CYP93G1 = any of LOC109711536, LOC109712077
Next: step 2

Reaction 2: Conversion of apigenein to luteolin
NADPH + apigenin + O2 → H2O + luteolin + NADP+
Takes place in: cytosol
Next: step 3

Reaction 3: Conversion of luteolin to chrysoeriol
luteolin + AdoMet → Chrysoeriol + AdoHcy
Takes place in: cytosol
Where:
  AdoMet = S-adenosyl-L-methionine zwitterion
  Chrysoeriol = 4',5,7-trihydroxy-3'-methoxyflavone
  AdoHcy = S-adenosyl-L-homocysteine zwitterion
Next: step 4

Reaction 4: Conversion of chrysoeriol to selgin
Chrysoeriol + O2 + NADPH → H2O + Selgin + NADP+
Takes place in: cytosol
Catalyst: Homologues of CYP75B4 [endoplasmic reticulum membrane], flavonoid 3'-monooxygenase activity (EC 1.14.14.82)
Where:
  Selgin = 3'-O-methyltricetin
  Homologues of CYP75B4 = any of Aco003857.1.path1, Aco003885.1.path1
Next: step 5

Reaction 5: Conversion of selgin to tricin
Selgin + AdoMet → Tricin + AdoHcy
Takes place in: cytosol
Catalyst: LOC109727193, obsolete luteolin O-methyltransferase activity (EC 2.1.1.42)
Where:
  Tricin = 3',5'-di-O-methyltricetin

Genes (5): Aco003857.1.path1, Aco003885.1.path1, LOC109711536, LOC109712077, LOC109727193

Pathway: Tricin biosynthesis
Plant Reactome R-ACO-9609573; GO: flavonoid biosynthetic process (GO:0009813)

Part of: Secondary metabolism